One subsystem of EMBL GEMs Maribacter antarcticus DSM 21422, a genome-scale metabolic model of Maribacter antarcticus DSM 21422: 6 reactions and 4 genes.
The model file names no subsystems; reactions are grouped by the subsystem or pathway that their identifiers have in BiGG, VMH, KEGG or MetaCyc, so a group may be only a fragment of its pathway.

1. Acyl Carrier Protein Synthase, EC 3.6.1.-
   CoA + H2O -> 2 H+ + Pantetheine 4'-phosphate + Adenosine 3',5'-bisphosphate  (cytosol)
   Genes: WP_027075373.1

2. Oxygen Independent coproporphyrinogen-III oxidase
   2 S-Adenosyl-L-methionine + Coproporphyrinogen III + 2 NADPH + 2 Ferredoxin (oxidized form 4:2) -> 2 CO2 + 2 5'-Deoxyadenosine + 2 H+ + 2 L-Methionine + 2 NADP+ + Protoporphyrinogen IX + 2 Ferredoxin (reduced form 4:2)  (cytosol)
   Genes: WP_027078144.1

3. Hydroxymethylpyrimidine kinase (CTP)
   4-Amino-5-hydroxymethyl-2-methylpyrimidine + CTP -> 4-Amino-2-methyl-5-phosphomethylpyrimidine + CDP + H+  (cytosol)
   Genes: WP_027076359.1

4. Hydroxymethylpyrimidine kinase (UTP)
   4-Amino-5-hydroxymethyl-2-methylpyrimidine + UTP -> 4-Amino-2-methyl-5-phosphomethylpyrimidine + H+ + UDP  (cytosol)
   Genes: WP_027076359.1

5. Hydroxymethylpyrimidine kinase (GTP)
   4-Amino-5-hydroxymethyl-2-methylpyrimidine + GTP -> 4-Amino-2-methyl-5-phosphomethylpyrimidine + GDP + H+  (cytosol)
   Genes: WP_027076359.1

6. Phosphopantothenate-cysteine ligase, EC 6.3.2.5
   D-4'-Phosphopantothenate + CTP + L-Cysteine -> N-((R)-4-Phosphopantothenoyl)-L-cysteine + CDP + H+ + Phosphate  (cytosol)
   Genes: WP_027075790.1

Genes: WP_027075373.1, WP_027078144.1, WP_027076359.1, WP_027075790.1

Subsystem: Vitamins and Cofactor Biosynthesis